1,6-anhydro-N-acetylmuramate degradation in Vibrio sagamiensis NBRC 104589

Class: Amino-sugar metabolism. Proteins placed by automatic annotation (unreviewed entries).

Member: anhydro-N-acetylmuramic acid kinase (EC 2.7.1.170). Genes: anmK (VSA01S_02620, A0A511QA32)
  1,6-anhydro-N-acetyl-beta-muramate + ATP + H2O = N-acetyl-D-muramate 6-phosphate + ADP + H(+) [RHEA:24952]
Member: N-acetylmuramic acid 6-phosphate etherase (EC 4.2.1.126). Genes: murQ2 (VSA01S_18590, A0A511QEY3)
  N-acetyl-D-muramate 6-phosphate + H2O = N-acetyl-D-glucosamine 6-phosphate + (R)-lactate [RHEA:26410]
